Organism: Lolium perenne

Inferred computationally, by protein orthology, from the curated rice pathway; names of forms and residue numbers follow that pathway's proteins.

Steps, following the curated links (steps without a link are placed after those that make their inputs):

Step 1. NADPH + L-Lys + alpha-ketoglutarate-----> SACN + H2O + NADP+
Inputs: 2OG [mitochondrial matrix] + L-Lys [mitochondrial matrix] + NADPH [mitochondrial matrix]
Outputs: H2O + NADP+ [mitochondrial matrix] + SACN [mitochondrial matrix]
Enzyme or catalyst: KYUSg_chr6.4390 [mitochondrion], saccharopine dehydrogenase (NADP+, L-lysine-forming) activity (EC 1.5.1.8)
Where:
  2OG = 2-oxoglutarate(2-)
  L-Lys = L-lysinium(1+)
  SACN = L-saccharopinate(1-)

Step 2. Saccharopine ---> 2-aminoadipate-6-semialdehyde
Inputs: H2O + SACN [plastid] + NAD+ [plastid stroma]
Outputs: 2-aminoadipate-6-semialdehyde [plastid] + L-Glu [plastid stroma] + NADH [plastid stroma]
Enzyme or catalyst: LOC127299888 [plastid], saccharopine dehydrogenase (NAD+, L-glutamate-forming) activity (EC 1.5.1.9)
Where:
  2-aminoadipate-6-semialdehyde = allysine
  L-Glu = L-glutamate(1-)

Step 3. 2-ketoadipate + lipoamide ---> S-glutaryldihydroliopamide + CO2
Inputs: 2-OA + LIPAM
Outputs: S-glutaryldihydrolipoamide + CO2
Compartment: mitochondrial matrix
Enzyme or catalyst: 2-oxoglutarate dehydrogenase E1 component, oxoglutarate dehydrogenase (succinyl-transferring) activity (EC 1.2.4.2)
Where:
  2-OA = 2-oxoadipate(2-)
  LIPAM = lipoamide
  S-glutaryldihydrolipoamide = S(8)-glutaryldihydrolipoamide
  2-oxoglutarate dehydrogenase E1 component = any of LOC127331311, LOC127334300
Followed by: step 4

Step 4. S-glutaryldihydrolipoamide + succinyl-CoA ----> Glutaryl-CoA + S-succinyldihydrolipoamide
Inputs: S-glutaryldihydrolipoamide + SUCC-CoA
Outputs: S-succinyldihydrolipoamide + GL-CoA
Compartment: mitochondrial matrix
Enzyme or catalyst: LOC127331040, dihydrolipoyllysine-residue succinyltransferase activity (EC 2.3.1.61)
Where:
  SUCC-CoA = succinyl-CoA(5-)
  S-succinyldihydrolipoamide = S(8)-succinyldihydrolipoamide
  GL-CoA = glutaryl-CoA(5-)

Participating genes (5): KYUSg_chr6.4390, LOC127299888, LOC127331040, LOC127331311, LOC127334300

Pathway: Lysine degradation II
Plant Reactome R-LPR-1119365

Part of: Amino acid catabolism